A KEGG organism pathway
Organism: Mycoplasma phocoeninasale (Prokaryotes > Bacteria > Mycoplasmatota > Mycoplasma)
Projected from a reference pathway through KEGG orthologs, so not all of it need apply to this organism.
Only part of this genome's gene assignments is listed here.

## Reactions
L-Selenocysteine => L-Alanine + Hydrogen selenide. L-Selenocysteine + Reduced acceptor <=> Hydrogen selenide + L-Alanine + Acceptor (R03599, EC 4.4.1.16). Catalysed by cysteine desulfurase / selenocysteine lyase: HGG64_02625.

Name of this pathway: Selenocompound metabolism - Mycoplasma phocoeninasale
KEGG pathway mphn00450
Class: Metabolism > Metabolism of other amino acids
